Organism: Bos grunniens. Proteins placed by automatic annotation (unreviewed entries).

Sub-pathway: FAD from FMN
Step 1 of 1: FAD synthase (EC 2.7.7.2). Genes: FLAD1 (A0A8B9X4D6)
  FMN + ATP + H(+) = FAD + diphosphate [RHEA:17237]

Pathway: FAD biosynthesis (cofactor biosynthesis) in Bos grunniens.
